L-proline biosynthesis in Paenarthrobacter aurescens

Class: Amino-acid biosynthesis. Proteins placed by automatic annotation (unreviewed entries).

Sub-pathway: L-glutamate 5-semialdehyde from L-glutamate
Step 1 of 2: glutamate 5-kinase (EC 2.7.2.11). Genes: proB (AAU01_31510, A0A4Y3NMI8)
  L-glutamate + ATP = L-glutamyl 5-phosphate + ADP [RHEA:14877]
Step 2 of 2: glutamate-5-semialdehyde dehydrogenase (EC 1.2.1.41). Genes: proA (AAU01_31520, A0A4Y3NH40)
  L-glutamate 5-semialdehyde + phosphate + NADP(+) = L-glutamyl 5-phosphate + NADPH + H(+) [RHEA:19541]

Sub-pathway: L-proline from L-glutamate 5-semialdehyde
Step 1 of 1: pyrroline-5-carboxylate reductase (EC 1.5.1.2). Genes: proC (AAU01_03840, A0A4Y3NFZ0)
  L-proline + NAD(+) = (S)-1-pyrroline-5-carboxylate + NADH + 2 H(+) [RHEA:14105]
  L-proline + NADP(+) = (S)-1-pyrroline-5-carboxylate + NADPH + 2 H(+) [RHEA:14109]
